Pathway: Carbon fixation in photosynthetic organisms - Corynebacterium halotolerans
KEGG pathway chn00710
Organism: Corynebacterium halotolerans (Prokaryotes > Bacteria > Actinomycetota > Corynebacterium)
Derived from the reference map by orthology, which does not show that the pathway is active here.
Class: Metabolism > Energy metabolism

CAM (Crassulacean acid metabolism), dark (module M00168, complete in this genome)
1. Phosphoenolpyruvate + CO2 => Oxaloacetate. Orthophosphate + Oxaloacetate <=> H2O + Phosphoenolpyruvate + CO2 (R00345, EC 4.1.1.31). Catalysed by phosphoenolpyruvate carboxylase: A605_07660.
2. Oxaloacetate => (S)-Malate. (S)-Malate + NAD+ <=> Oxaloacetate + NADH + H+ (R00342, EC 1.1.1.37). Catalysed by malate dehydrogenase: A605_11020.

Reductive pentose phosphate cycle (Calvin cycle) (module M00165, partly present)
1. CO2 + D-Ribulose 1,5-bisphosphate => 3-Phospho-D-glycerate. Reaction R00024. No gene is listed for this step.
2. 3-Phospho-D-glycerate => 3-Phospho-D-glyceroyl phosphate. ATP + 3-Phospho-D-glycerate <=> ADP + 3-Phospho-D-glyceroyl phosphate (R01512, EC 2.7.2.3). Catalysed by phosphoglycerate kinase: pgk (A605_07670).
3. 3-Phospho-D-glyceroyl phosphate => D-Glyceraldehyde 3-phosphate. D-Glyceraldehyde 3-phosphate + Orthophosphate + NAD+ <=> 3-Phospho-D-glyceroyl phosphate + NADH + H+ (R01061, EC 1.2.1.12). Catalysed by glyceraldehyde 3-phosphate dehydrogenase (phosphorylating): A605_04695, A605_07675.
4. D-Glyceraldehyde 3-phosphate <=> Glycerone phosphate (R01015, EC 5.3.1.1). Catalysed by triosephosphate isomerase (TIM): tpiA (A605_07665).
5. D-Glyceraldehyde 3-phosphate + Glycerone phosphate => D-Fructose 1,6-bisphosphate. D-Fructose 1,6-bisphosphate <=> Glycerone phosphate + D-Glyceraldehyde 3-phosphate (R01068, EC 4.1.2.13). Catalysed by fructose-bisphosphate aldolase, class II: A605_12565.
6. D-Fructose 1,6-bisphosphate => D-Fructose 6-phosphate. D-Fructose 1,6-bisphosphate + H2O <=> D-Fructose 6-phosphate + Orthophosphate (R00762, EC 3.1.3.11). Catalysed by fructose-1,6-bisphosphatase II: glpX (A605_05030).
7. D-Fructose 6-phosphate + D-Glyceraldehyde 3-phosphate <=> D-Erythrose 4-phosphate + D-Xylulose 5-phosphate (R01067, EC 2.2.1.1). Catalysed by transketolase: A605_07630.
8. D-Erythrose 4-phosphate + Glycerone phosphate => Sedoheptulose 1,7-bisphosphate. Sedoheptulose 1,7-bisphosphate <=> Glycerone phosphate + D-Erythrose 4-phosphate (R01829, EC 4.1.2.13). Catalysed by fructose-bisphosphate aldolase, class II: A605_12565.
9. From the product of step 7: D-Erythrose 4-phosphate + D-Fructose 6-phosphate => Sedoheptulose 7-phosphate + D-Glyceraldehyde 3-phosphate. Sedoheptulose 7-phosphate + D-Glyceraldehyde 3-phosphate <=> D-Erythrose 4-phosphate + D-Fructose 6-phosphate (R08575, EC 2.2.1.2). Catalysed by transaldolase: A605_07635.
10. From the product of step 8: Sedoheptulose 1,7-bisphosphate => Sedoheptulose 7-phosphate. Reaction R01845. No gene is listed for this step.
11. Sedoheptulose 7-phosphate + D-Glyceraldehyde 3-phosphate <=> D-Ribose 5-phosphate + D-Xylulose 5-phosphate (R01641, EC 2.2.1.1). Catalysed by transketolase: A605_07630.
12. D-Ribose 5-phosphate <=> D-Ribulose 5-phosphate (R01056, EC 5.3.1.6). Catalysed by ribose 5-phosphate isomerase B: A605_11185.
13. From the product of step 11: D-Xylulose 5-phosphate => D-Ribulose 5-phosphate. D-Ribulose 5-phosphate <=> D-Xylulose 5-phosphate (R01529, EC 5.1.3.1). Catalysed by ribulose-phosphate 3-epimerase: A605_07725.
14. D-Ribulose 5-phosphate => D-Ribulose 1,5-bisphosphate. Reaction R01523. No gene is listed for this step.

Modules complete in this genome
- CAM (Crassulacean acid metabolism), dark (M00168)
